A KEGG organism pathway
Organism: Hylobates moloch (silvery gibbon) (Eukaryotes > Animals > Mammals > Primates)
Projected from a reference pathway through KEGG orthologs, so not all of it need apply to this organism.

## Reactions
- Phosphatidylcholine <=> Arachidonate. Phosphatidylcholine + H2O <=> 1-Acyl-sn-glycero-3-phosphocholine + Arachidonate (R01317, EC 3.1.1.4). Catalysed by secretory phospholipase A2: PLA2G3 (116459014), 116459267, PLA2G12A (116462689), 116463683, 116463687, PLA2G1B (116479390), PLA2G2F (116812648), PLA2G2A (116813022), PLA2G5 (116813023), PLA2G2E (116813919), PLA2G2D (116813921), PLA2G2C (116813922); phospholipase B1, membrane-associated: PLB1 (116480510); cytosolic phospholipase A2: PLA2G4A (116457704), PLA2G4C (116478269), PLA2G4E (116481592), PLA2G4B (116482123), PLA2G4D (116482184), PLA2G4F (116482519); calcium-independent phospholipase A2: PLA2G6 (116459375); HRAS-like suppressor 3: PLAAT2 (116467885), PLAAT3 (116468919).
- Arachidonate => Prostaglandin G2. Arachidonate + 2 Oxygen <=> Prostaglandin G2 (R01590, EC 1.14.99.1). Catalysed by prostaglandin-endoperoxide synthase 1: PTGS1 (116475623); prostaglandin-endoperoxide synthase 2: PTGS2 (116457725).
- Prostaglandin G2 => Prostaglandin H2. Prostaglandin H2 + Acceptor + H2O <=> Prostaglandin G2 + Reduced acceptor (R00073, EC 1.14.99.1). Catalysed by prostaglandin-endoperoxide synthase 1: PTGS1; prostaglandin-endoperoxide synthase 2: PTGS2.
- Prostaglandin F2alpha => 15-Keto-prostaglandin F2alpha. Prostaglandin F2alpha + NAD+ <=> 15-Keto-prostaglandin F2alpha + NADH + H+ (R02683, EC 1.1.1.141). Catalysed by 15-hydroxyprostaglandin dehydrogenase (NAD): HPGD (116466036).
- Prostaglandin H2 <=> Prostaglandin E2 (R02265, EC 5.3.99.3). Catalysed by microsomal prostaglandin-E synthase 2: PTGES2 (116475705); microsomal prostaglandin-E synthase 1: PTGES (116475755); cytosolic prostaglandin-E synthase: PTGES3 (116480896).
- Prostaglandin E2 => (5Z,13E)-11alpha-Hydroxy-9,15-dioxoprost-5,13-dienoate. Prostaglandin E2 + NAD+ <=> (5Z,13E)-11alpha-Hydroxy-9,15-dioxoprost-5,13-dienoate + NADH + H+ (R02580, EC 1.1.1.141). Catalysed by 15-hydroxyprostaglandin dehydrogenase (NAD): HPGD.
- (5Z,13E)-11alpha-Hydroxy-9,15-dioxoprost-5,13-dienoate => (5Z)-11alpha-Hydroxy-9,15-dioxoprostanoate. (5Z)-11alpha-Hydroxy-9,15-dioxoprostanoate + NAD+ <=> (5Z,13E)-11alpha-Hydroxy-9,15-dioxoprost-5,13-dienoate + NADH + H+ (R04556, EC 1.3.1.48). Catalysed by prostaglandin reductase 3: PTGR3 (116468463); prostaglandin reductase 1: PTGR1 (116475539); prostaglandin reductase 2: PTGR2 (116485052).
- (5Z,13E)-11alpha-Hydroxy-9,15-dioxoprost-5,13-dienoate => (5Z)-11alpha-Hydroxy-9,15-dioxoprostanoate. (5Z)-11alpha-Hydroxy-9,15-dioxoprostanoate + NADP+ <=> (5Z,13E)-11alpha-Hydroxy-9,15-dioxoprost-5,13-dienoate + NADPH + H+ (R04557, EC 1.3.1.48). Catalysed by prostaglandin reductase 3: PTGR3; prostaglandin reductase 1: PTGR1; prostaglandin reductase 2: PTGR2.
- Prostaglandin E2 => Prostaglandin F2alpha. Prostaglandin F2alpha + NADP+ <=> Prostaglandin E2 + NADPH + H+ (R02581, EC 1.1.1.184, 1.1.1.189). Catalysed by carbonyl reductase 1: CBR1 (116481448); carbonyl reductase 3: CBR3 (116482155).
- Prostaglandin H2 <=> Prostaglandin D2 (R02266, EC 5.3.99.2). Catalysed by prostaglandin-H2 D-isomerase: PTGDS (116475895); prostaglandin-H2 D-isomerase / glutathione transferase: HPGDS (116458594).
- Prostaglandin D2 => 11-epi-Prostaglandin F2alpha. 11-epi-Prostaglandin F2alpha + NADP+ <=> Prostaglandin D2 + H+ + NADPH (R02799, EC 1.1.1.188). Catalysed by aldo-keto reductase family 1 member C3: 116457717, AKR1C8 (116460197).
- Prostaglandin H2 <=> Prostaglandin I2 (R02267, EC 5.3.99.4). Catalysed by prostacyclin synthase: PTGIS (116461196).
- Prostaglandin H2 <=> Thromboxane A2 (R02268, EC 5.3.99.5). Catalysed by thromboxane-A synthase: TBXAS1 (116814420).
- Prostaglandin H2 => Prostaglandin F2alpha. Thioredoxin + Prostaglandin H2 <=> Thioredoxin disulfide + Prostaglandin F2alpha (R09506, EC 1.11.1.20). Catalysed by prostamide/prostaglandin F2alpha synthase: PRXL2B (116812814).
- Arachidonate => 15(S)-HPETE. Arachidonate + Oxygen <=> 15(S)-HPETE (R01593, EC 1.13.11.33). Catalysed by arachidonate 15-lipoxygenase: 116458366, ALOX15 (116459226).
- 15(S)-HPETE => (15S)-15-Hydroxy-5,8,11-cis-13-trans-eicosatetraenoate. 2 Glutathione + 15(S)-HPETE <=> Glutathione disulfide + (15S)-15-Hydroxy-5,8,11-cis-13-trans-eicosatetraenoate + H2O (R07035, EC 1.11.1.12). Catalysed by phospholipid-hydroperoxide glutathione peroxidase: GPX4 (116484117).
- 15(S)-HPETE <=> 15H-11,12-EETA (R07042, EC 1.14.14.1). Catalysed by cytochrome P450 family 2 subfamily J: 116457699; cytochrome P450 family 2 subfamily C8: 116457254.
- 15H-11,12-EETA => 11,12,15-THETA. 15H-11,12-EETA + H2O <=> 11,12,15-THETA (R07044, EC 1.14.14.1). Catalysed by cytochrome P450 family 2 subfamily J: 116457699.
- 15(S)-HPETE <=> 11H-14,15-EETA (R07043, EC 1.14.14.1). Catalysed by cytochrome P450 family 2 subfamily J: 116457699; cytochrome P450 family 2 subfamily C8: 116457254.
- 11H-14,15-EETA => 11,14,15-THETA. 11H-14,15-EETA + H2O <=> 11,14,15-THETA (R07045, EC 1.14.14.1). Catalysed by cytochrome P450 family 2 subfamily J: 116457699.
- Arachidonate => 5(S)-HPETE. Arachidonate + Oxygen <=> 5(S)-HPETE (R01595, EC 1.13.11.34). Catalysed by arachidonate 5-lipoxygenase: ALOX5 (116461149).
- 5(S)-HPETE => Leukotriene A4. 5(S)-HPETE <=> Leukotriene A4 + H2O (R03058, EC 1.13.11.34). Catalysed by arachidonate 5-lipoxygenase: ALOX5.
- Leukotriene A4 => Leukotriene B4. Leukotriene A4 + H2O <=> Leukotriene B4 (R03057, EC 3.3.2.6). Catalysed by leukotriene-A4 hydrolase: LTA4H (116479122).
- Leukotriene B4 => 12-Keto-leukotriene B4. Leukotriene B4 + NAD+ <=> 12-Keto-leukotriene B4 + H+ + NADH (R03863, EC 1.3.1.48). Catalysed by prostaglandin reductase 3: PTGR3; prostaglandin reductase 1: PTGR1; prostaglandin reductase 2: PTGR2.
- Leukotriene B4 => 12-Keto-leukotriene B4. Leukotriene B4 + NADP+ <=> 12-Keto-leukotriene B4 + H+ + NADPH (R03864, EC 1.3.1.48). Catalysed by prostaglandin reductase 3: PTGR3; prostaglandin reductase 1: PTGR1; prostaglandin reductase 2: PTGR2.
- Leukotriene B4 => 20-OH-Leukotriene B4. Leukotriene B4 + [Reduced NADPH---hemoprotein reductase] + Oxygen <=> 20-OH-Leukotriene B4 + [Oxidized NADPH---hemoprotein reductase] + H2O (R03866, EC 1.14.14.94). Catalysed by phylloquinone omega-hydroxylase / docosahexaenoic acid omega-hydroxylase / leukotriene-B4 20-monooxygenase: 116478624, 116478627.
- Leukotriene A4 => Leukotriene C4. Leukotriene A4 + Glutathione <=> Leukotriene C4 (R03059, EC 4.4.1.20). Catalysed by leukotriene-C4 synthase: LTC4S (116471951).
- Leukotriene C4 => Leukotriene D4. Leukotriene C4 + H2O <=> Leukotriene D4 + L-Glutamate (R09875, EC 3.4.19.14). Catalysed by gamma-glutamyltranspeptidase / glutathione hydrolase / leukotriene-C4 hydrolase: 116459202, GGT5 (116459206).
- 5(S)-HPETE => 5(S)-HETE. 2 Glutathione + 5(S)-HPETE <=> Glutathione disulfide + 5(S)-HETE + H2O (R07034, EC 1.11.1.12). Catalysed by phospholipid-hydroperoxide glutathione peroxidase: GPX4.
- Arachidonate => 12(S)-HPETE. Arachidonate + Oxygen <=> 12(S)-HPETE (R01596, EC 1.13.11.31). Catalysed by arachidonate 12-lipoxygenase: ALOX12 (116458265), 116458366.
- 12(S)-HPETE <=> Hepoxilin A3 (R07039, EC 5.4.4.7). Catalysed by hydroperoxy icosatetraenoate dehydratase/isomerase: ALOXE3 (116458633).
- 12(S)-HPETE <=> Hepoxilin B3 (R07040, EC 5.4.4.7). Catalysed by hydroperoxy icosatetraenoate dehydratase/isomerase: ALOXE3.
- 12(S)-HPETE => 12(S)-HETE. 2 Glutathione + 12(S)-HPETE <=> Glutathione disulfide + 12(S)-HETE + H2O (R13043, EC 1.11.1.12). Catalysed by phospholipid-hydroperoxide glutathione peroxidase: GPX4.
- 12(S)-HPETE => 12-OxoETE. 12(S)-HPETE <=> 12-OxoETE + H2O (R13045, EC 4.2.1.152). Catalysed by hydroperoxy icosatetraenoate dehydratase/isomerase: ALOXE3.
- Arachidonate => 12(R)-HPETE. Arachidonate + Oxygen <=> 12(R)-HPETE (R07038, EC 1.13.11.-). Catalysed by arachidonate 12-lipoxygenase (R-type): ALOX12B (116458834).
- 12(R)-HPETE => 12-OxoETE. 12(R)-HPETE <=> 12-OxoETE + H2O (R13044, EC 4.2.1.152). Catalysed by hydroperoxy icosatetraenoate dehydratase/isomerase: ALOXE3.
- Arachidonate => 20-HETE. Arachidonate + [Reduced NADPH---hemoprotein reductase] + Oxygen <=> 20-HETE + [Oxidized NADPH---hemoprotein reductase] + H2O (R07041, EC 1.14.14.80). Catalysed by long-chain fatty acid omega-monooxygenase: 116479627; phylloquinone omega-hydroxylase / docosahexaenoic acid omega-hydroxylase / leukotriene-B4 20-monooxygenase: 116478624, 116478627.
- Arachidonate => 19(S)-HETE. Arachidonate + [Reduced NADPH---hemoprotein reductase] + Oxygen <=> 19(S)-HETE + [Oxidized NADPH---hemoprotein reductase] + H2O (R07046, EC 1.14.14.1, 1.14.14.80, 1.14.14.-). Catalysed by cytochrome P450 family 2 subfamily E1: 116481584; cytochrome P450 family 2 subfamily J: 116457699; long-chain fatty acid omega-monooxygenase: 116479627; cytochrome P450 family 2 subfamily C19: 116457271; cytochrome P450 family 4 subfamily F8: 116478622.
- Arachidonate => 14,15-EET. Arachidonate + Oxygen + NADPH + H+ <=> 14,15-EET + NADP+ + H2O (R07048, EC 1.14.14.1, 1.14.14.-). Catalysed by cytochrome P450 family 2 subfamily J: 116457699; cytochrome P450 family 2 subfamily B6: 116480657; cytochrome P450 family 2 subfamily C8: 116457254; cytochrome P450 family 2 subfamily C9: 116457268.
- 14,15-EET => 14,15-DHET. 14,15-EET + H2O <=> 14,15-DHET (R07108, EC 3.3.2.10). Catalysed by soluble epoxide hydrolase / lipid-phosphate phosphatase: EPHX2 (116461991).
- Arachidonate => 11,12-EET. Arachidonate + Oxygen + NADPH + H+ <=> 11,12-EET + NADP+ + H2O (R07050, EC 1.14.14.1, 1.14.14.-). Catalysed by cytochrome P450 family 2 subfamily J: 116457699; cytochrome P450 family 2 subfamily B6: 116480657; cytochrome P450 family 2 subfamily C8: 116457254; cytochrome P450 family 2 subfamily C9: 116457268.
- 11,12-EET => 11,12-DHET. 11,12-EET + H2O <=> 11,12-DHET (R07109, EC 3.3.2.10). Catalysed by soluble epoxide hydrolase / lipid-phosphate phosphatase: EPHX2.
- Arachidonate => 8,9-EET. Arachidonate + Oxygen + NADPH + H+ <=> 8,9-EET + NADP+ + H2O (R07051, EC 1.14.14.1, 1.14.14.-). Catalysed by cytochrome P450 family 2 subfamily J: 116457699; cytochrome P450 family 2 subfamily B6: 116480657; cytochrome P450 family 2 subfamily C9: 116457268.
- 8,9-EET => 8,9-DHET. 8,9-EET + H2O <=> 8,9-DHET (R07110, EC 3.3.2.10). Catalysed by soluble epoxide hydrolase / lipid-phosphate phosphatase: EPHX2.
- Arachidonate => 5,6-EET. Arachidonate + Oxygen + NADPH + H+ <=> 5,6-EET + NADP+ + H2O (R07052, EC 1.14.14.1, 1.14.14.-). Catalysed by cytochrome P450 family 2 subfamily J: 116457699; cytochrome P450 family 2 subfamily B6: 116480657.
- 5,6-EET => 5,6-DHET. 5,6-EET + H2O <=> 5,6-DHET (R07111, EC 3.3.2.10). Catalysed by soluble epoxide hydrolase / lipid-phosphate phosphatase: EPHX2.

This pathway is Arachidonic acid metabolism - Hylobates moloch (silvery gibbon).
KEGG pathway hmh00590
Class: Metabolism > Lipid metabolism
